Organism: Capsella grandiflora
Source: PlantRegMap
Method: promoter motif matches that lie in conserved elements or pass the FunTFBS conservation filter

Targets with a functional binding site (FunTFBS) (39):
Cagra.0824s0125, Cagra.12385s0007, Cagra.0007s0097, Cagra.12076s0009, Cagra.3166s0073, Cagra.6845s0067, Cagra.0134s0001, Cagra.1361s0016, Cagra.9415s0004, Cagra.1671s0217, Cagra.1725s0094, Cagra.0925s0053, Cagra.0608s0005, Cagra.0824s0079, Cagra.0537s0002, Cagra.1968s0131, Cagra.1085s0048, Cagra.1418s0004, Cagra.0622s0011, Cagra.1671s0216, Cagra.0716s0074, Cagra.0635s0010, Cagra.2197s0002, Cagra.5323s0015, Cagra.3641s0003,
Cagra.1850s0003, Cagra.2104s0009, Cagra.0686s0086, Cagra.6845s0072, Cagra.1085s0047, Cagra.2306s0035, Cagra.0056s0019, Cagra.0622s0010, Cagra.1561s0016, Cagra.0824s0038, Cagra.2662s0008, Cagra.1305s0030, Cagra.1158s0006, Cagra.0567s0023

Targets with a motif in a conserved element (102):
Cagra.0007s0037, Cagra.0027s0015, Cagra.0050s0017, Cagra.0133s0033, Cagra.0205s0007, Cagra.0239s0022, Cagra.0239s0033, Cagra.0430s0041, Cagra.0455s0003, Cagra.0483s0072, Cagra.0566s0002, Cagra.0568s0151, Cagra.0568s0220, Cagra.0612s0033, Cagra.0613s0006, Cagra.0645s0029, Cagra.0690s0032, Cagra.0698s0020, Cagra.0736s0012, Cagra.0753s0039, Cagra.0799s0086, Cagra.0805s0005, Cagra.0891s0011, Cagra.0897s0022, Cagra.0926s0011,
Cagra.0932s0007, Cagra.0993s0028, Cagra.10198s0008, Cagra.1036s0007, Cagra.1036s0042, Cagra.1060s0001, Cagra.1060s0003, Cagra.1157s0023, Cagra.1189s0027, Cagra.1225s0108, Cagra.12637s0002, Cagra.13237s0005, Cagra.1336s0012, Cagra.1336s0022, Cagra.1393s0004, Cagra.14002s0002, Cagra.14813s0005, Cagra.14982s0009, Cagra.1504s0037, Cagra.1508s0111, Cagra.1671s0233, Cagra.1671s0282, Cagra.1681s0060, Cagra.1696s0034, Cagra.1725s0141,
Cagra.1744s0016, Cagra.1757s0017, Cagra.1757s0018, Cagra.18132s0001, Cagra.1961s0053, Cagra.2093s0006, Cagra.2117s0029, Cagra.2213s0001, Cagra.2236s0005, Cagra.2236s0006, Cagra.2238s0066, Cagra.2240s0005, Cagra.2240s0034, Cagra.2240s0053, Cagra.2257s0003, Cagra.2315s0012, Cagra.2350s0023, Cagra.2350s0025, Cagra.2350s0029, Cagra.2374s0070, Cagra.23907s0004, Cagra.2481s0004, Cagra.2515s0062, Cagra.2515s0063, Cagra.2527s0004,
Cagra.2564s0026, Cagra.2622s0041, Cagra.2848s0085, Cagra.2991s0016, Cagra.3166s0007, Cagra.3474s0018, Cagra.3598s0004, Cagra.3807s0006, Cagra.4395s0023, Cagra.4440s0007, Cagra.4538s0006, Cagra.4694s0008, Cagra.5120s0013, Cagra.5163s0006, Cagra.5163s0007, Cagra.5588s0006, Cagra.6594s0016, Cagra.6617s0002, Cagra.6845s0053, Cagra.7079s0003, Cagra.7352s0009, Cagra.7526s0027, Cagra.7865s0010, Cagra.8209s0002, Cagra.8209s0003,
Cagra.8287s0006, Cagra.9757s0011

Regulon: Cagra.1659s0005 targets
